IMP biosynthesis via de novo pathway in Arundinibacter roseus

Class: Purine metabolism. Proteins placed by automatic annotation (unreviewed entries).

Sub-pathway: IMP from 5-formamido-1-(5-phospho-D-ribosyl)imidazole-4-carboxamide
Step 1 of 1: IMP cyclohydrolase (EC 3.5.4.10); phosphoribosylaminoimidazolecarboxamide formyltransferase (EC 2.1.2.3). Genes: purH (EZE20_09965, A0A4R4KGK7)
  IMP + H2O = 5-formamido-1-(5-phospho-D-ribosyl)imidazole-4-carboxamide [RHEA:18445]
  (6R)-10-formyltetrahydrofolate + 5-amino-1-(5-phospho-beta-D-ribosyl)imidazole-4-carboxamide = 5-formamido-1-(5-phospho-D-ribosyl)imidazole-4-carboxamide + (6S)-5,6,7,8-tetrahydrofolate [RHEA:22192]

Sub-pathway: N(1)-(5-phospho-D-ribosyl)glycinamide from 5-phospho-alpha-D-ribose 1-diphosphate
Step 2 of 2: phosphoribosylamine--glycine ligase (EC 6.3.4.13). Genes: purD (EZE20_23410, A0A4R4JWX0)
  5-phospho-beta-D-ribosylamine + glycine + ATP = N(1)-(5-phospho-beta-D-ribosyl)glycinamide + ADP + phosphate + H(+) [RHEA:17453]

Sub-pathway: N(2)-formyl-N(1)-(5-phospho-D-ribosyl)glycinamide from N(1)-(5-phospho-D-ribosyl)glycinamide (10-formyl THF route)
Step 1 of 1: phosphoribosylglycinamide formyltransferase 1 (EC 2.1.2.2). Genes: purN (EZE20_02855, A0A4R4KMX6)
  N(1)-(5-phospho-beta-D-ribosyl)glycinamide + (6R)-10-formyltetrahydrofolate = N(2)-formyl-N(1)-(5-phospho-beta-D-ribosyl)glycinamide + (6S)-5,6,7,8-tetrahydrofolate + H(+) [RHEA:15053]

Sub-pathway: 5-amino-1-(5-phospho-D-ribosyl)imidazole from N(2)-formyl-N(1)-(5-phospho-D-ribosyl)glycinamide
Step 1 of 2: phosphoribosylformylglycinamidine synthase (EC 6.3.5.3). Genes: purS (EZE20_20155, A0A4R4K1Q2), purL (EZE20_19220, A0A4R4K5B4)
  N(2)-formyl-N(1)-(5-phospho-beta-D-ribosyl)glycinamide + L-glutamine + ATP + H2O = 2-formamido-N(1)-(5-O-phospho-beta-D-ribosyl)acetamidine + L-glutamate + ADP + phosphate + H(+) [RHEA:17129]
Step 1 of 2: phosphoribosylformylglycinamidine synthase (EC 6.3.5.3); glutaminase (EC 3.5.1.2). Genes: purQ (EZE20_21520, A0A4R4JZ66)
  N(2)-formyl-N(1)-(5-phospho-beta-D-ribosyl)glycinamide + L-glutamine + ATP + H2O = 2-formamido-N(1)-(5-O-phospho-beta-D-ribosyl)acetamidine + L-glutamate + ADP + phosphate + H(+) [RHEA:17129]
  L-glutamine + H2O = L-glutamate + NH4(+) [RHEA:15889]
Step 2 of 2: phosphoribosylformylglycinamidine cyclo-ligase (EC 6.3.3.1). Genes: EZE20_02475 (A0A4R4KLQ3)
  2-formamido-N(1)-(5-O-phospho-beta-D-ribosyl)acetamidine + ATP = 5-amino-1-(5-phospho-beta-D-ribosyl)imidazole + ADP + phosphate + H(+) [RHEA:23032]

Sub-pathway: 5-amino-1-(5-phospho-D-ribosyl)imidazole-4-carboxylate from 5-amino-1-(5-phospho-D-ribosyl)imidazole (N5-CAIR route)
Step 1 of 2: 5-(carboxyamino)imidazole ribonucleotide synthase (EC 6.3.4.18). Genes: purK (EZE20_18540, A0A4R4K793)
  5-amino-1-(5-phospho-beta-D-ribosyl)imidazole + hydrogencarbonate + ATP = 5-carboxyamino-1-(5-phospho-D-ribosyl)imidazole + ADP + phosphate + 2 H(+) [RHEA:19317]
Step 2 of 2: 5-(carboxyamino)imidazole ribonucleotide mutase (EC 5.4.99.18). Genes: purE (EZE20_18545, A0A4R4K6P3)
  5-carboxyamino-1-(5-phospho-D-ribosyl)imidazole + H(+) = 5-amino-1-(5-phospho-D-ribosyl)imidazole-4-carboxylate [RHEA:13193]

Sub-pathway: 5-amino-1-(5-phospho-D-ribosyl)imidazole-4-carboxamide from 5-amino-1-(5-phospho-D-ribosyl)imidazole-4-carboxylate
Step 1 of 2: phosphoribosylaminoimidazolesuccinocarboxamide synthase (EC 6.3.2.6). Genes: purC (EZE20_07300, A0A4R4KJ76)
  5-amino-1-(5-phospho-D-ribosyl)imidazole-4-carboxylate + L-aspartate + ATP = (2S)-2-[5-amino-1-(5-phospho-beta-D-ribosyl)imidazole-4-carboxamido]succinate + ADP + phosphate + 2 H(+) [RHEA:22628]
Step 2 of 2: adenylosuccinate lyase (EC 4.3.2.2). Genes: EZE20_01585 (A0A4R4KQ67)
  (2S)-2-[5-amino-1-(5-phospho-beta-D-ribosyl)imidazole-4-carboxamido]succinate = 5-amino-1-(5-phospho-beta-D-ribosyl)imidazole-4-carboxamide + fumarate [RHEA:23920]
  N(6)-(1,2-dicarboxyethyl)-AMP = fumarate + AMP [RHEA:16853]

Sub-pathway: formate from 10-formyl-5,6,7,8-tetrahydrofolate
Step 1 of 1: formyltetrahydrofolate deformylase (EC 3.5.1.10). Genes: purU (EZE20_20480, A0A4V2X8Q7)
  (6R)-10-formyltetrahydrofolate + H2O = (6S)-5,6,7,8-tetrahydrofolate + formate + H(+) [RHEA:19833]
